16S rRNA modification in Mangrovivirga cuniculi R1DC9

Genome GCF_005166025.1 (Bacteroidota); 8 of 16 orthologous groups present.

- RsmA, 16S rRNA A1518 and A1519 N6-dimethyltransferase RsmA/KsgA/DIM1 (COG0030; EC 2.1.1.182): DCC35_RS16270 (WP_137091807.1, 263 aa)
- RsmE, 16S rRNA U1498 N3-methylase RsmE (COG1385; EC 2.1.1.193): DCC35_RS10030 (WP_137090663.1, 234 aa)
- RsmG, 16S rRNA G527 N7-methylase RsmG (COG0357; EC 2.1.1.170): DCC35_RS08375 (WP_137090355.1, 209 aa)
- RmsH, 16S rRNA C1402 N4-methylase RsmH (COG0275; EC 2.1.1.199): DCC35_RS07170 (WP_137090139.1, 303 aa)
- RsmI, 16S rRNA C1402 (ribose-2'-O) methylase RsmI (COG0313; EC 2.1.1.198): DCC35_RS00805 (WP_137088988.1, 238 aa), DCC35_RS01040 (WP_137089034.1, 230 aa)
- RimM, 16S rRNA maturation factor RimM (COG0806): DCC35_RS00115 (WP_137088865.1, 175 aa)
- RsuA, 16S rRNA U516 or 23S rRNA U2605 pseudouridylate synthase RsuA (COG1187; EC 5.4.99.19): DCC35_RS03205 (WP_137089436.1, 273 aa), DCC35_RS07950 (WP_137090277.1, 216 aa)
- YbeY, 16S rRNA maturation RNase YbeY (COG0319): DCC35_RS02110 (WP_137089234.1, 149 aa)
Not found in this genome: RsmB (COG0144), RsmC (COG2813), RsmD (COG0742), IMP4 (COG2136), Nop10 (COG2260), Tsr3 (COG2042), GAR1 (COG3277), RlmE (COG0293)
